# Non-homologous end-joining - Georgenia wutianyii
KEGG pathway gez03450
Organism: Georgenia wutianyii (Prokaryotes > Bacteria > Actinomycetota > Georgenia)
Derived from the reference map by orthology, which does not show that the pathway is active here.
Only part of this genome's gene assignments is listed here.
Class: Genetic Information Processing > Replication and repair

[Genes]
* FE251_10770: ATP-dependent DNA ligase [K01971; EC 6.5.1.1]
* FE251_10780: Ku protein [K10979]
